# Mismatch repair - Hyalella azteca
KEGG pathway hazt03430
Organism: Hyalella azteca (Eukaryotes > Animals > other Arthropods > Crustaceans)
Projected from a reference pathway through KEGG orthologs, so not all of it need apply to this organism.
Class: Genetic Information Processing > Replication and repair

DNA mismatch repair (MMR) is a highly conserved biological pathway that plays a key role in maintaining genomic stability. MMR corrects DNA mismatches generated during DNA replication, thereby preventing mutations from becoming permanent in dividing cells. MMR also suppresses homologous recombination and was recently shown to play a role in DNA damage signaling. Defects in MMR are associated with genome-wide instability, predisposition to certain types of cancer including HNPCC, resistance to certain chemotherapeutic agents, and abnormalities in meiosis and sterility in mammalian systems. The Escherichia coli MMR pathway has been extensively studied and is well characterized. In E. coli, the mismatch-activated MutS-MutL-ATP complex licenses MutH to incise the nearest unmethylated GATC sequence. UvrD and an exonuclease generate a gap. This gap is filled by pol III and DNA ligase. The GATC sites are then methylated by Dam. Several human MMR proteins have been identified based on their homology to E. coli MMR proteins. These include human homologs of MutS and MutL. Although E. coli MutS and MutL proteins are homodimers, human MutS and MutL homologs are heterodimers. The role of hemimethylated dGATC sites as a signal for strand discrimination is not conserved from E. coli to human. Human MMR is presumed to be nick-directed in vivo, and is thought to discriminate daughter and template strands using a strand-specific nick.

## Genes
* mtSSB (108666684): single-stranded DNA-binding protein, mitochondrial isoform X1 [K03111]
* Pms2 (108680437): mismatch repair endonuclease PMS2 isoform X2 [K10858]
* Mlh1 (108670422): DNA mismatch repair protein Mlh1 [K08734]
* Msh6 (108674303): DNA mismatch repair protein Msh6 [K08737]
* spel1 (108669509): DNA mismatch repair protein Msh2 [K08735]
* Gnf1 (108681245): replication factor [K10754]
